Organism: Halomonas nitroreducens. Proteins placed by automatic annotation (unreviewed entries).

Sub-pathway: L-glutamate 5-semialdehyde from L-glutamate
Step 1 of 2: glutamate 5-kinase (EC 2.7.2.11). Genes: proB (EKG36_13815, A0A3S0R0D9)
  L-glutamate + ATP = L-glutamyl 5-phosphate + ADP [RHEA:14877]
Step 2 of 2: glutamate-5-semialdehyde dehydrogenase (EC 1.2.1.41). Genes: proA (EKG36_06820, A0A3S0I8W6)
  L-glutamate 5-semialdehyde + phosphate + NADP(+) = L-glutamyl 5-phosphate + NADPH + H(+) [RHEA:19541]

Sub-pathway: L-proline from L-glutamate 5-semialdehyde
Step 1 of 1: pyrroline-5-carboxylate reductase (EC 1.5.1.2). Genes: proC (EKG36_03125, A0A431V708)
  L-proline + NAD(+) = (S)-1-pyrroline-5-carboxylate + NADH + 2 H(+) [RHEA:14105]
  L-proline + NADP(+) = (S)-1-pyrroline-5-carboxylate + NADPH + 2 H(+) [RHEA:14109]
Step 1 of 1: pyrroline-5-carboxylate reductase (EC 1.5.1.2). Genes: proC (EKG36_05065, A0A431V571)
  L-proline + NADP(+) = (S)-1-pyrroline-5-carboxylate + NADPH + 2 H(+) [RHEA:14109]
  L-proline + NAD(+) = (S)-1-pyrroline-5-carboxylate + NADH + 2 H(+) [RHEA:14105]

Pathway: L-proline biosynthesis (amino-acid biosynthesis) in Halomonas nitroreducens.
